Microcystis aeruginosa FACHB-905 = DIANCHI905
=============================================

Carbohydrate-active enzymes of this genome, by CAZy family (locus or protein name [GenBank protein]).
Taxonomy ID: 267865
Lineage: cellular organisms; Bacteria; Bacillati; Cyanobacteriota/Melainabacteria group; Cyanobacteriota; Cyanophyceae; Oscillatoriophycideae; Chroococcales; Microcystaceae; Microcystis; Microcystis aeruginosa
Glycoside Hydrolases (GH) in 16 proteins; GlycosylTransferases (GT) in 85 proteins; Carbohydrate Esterases (CE) in 2 proteins; Carbohydrate-Binding Modules (CBM) in 6 proteins

GH3
  LRR78_20795 [UGS08543.1]
GH19
  LRR78_23680 [UGS09048.1]
GH23
  LRR78_13170 [UGS07246.1]
GH24
  LRR78_02665 [UGS09640.1]
GH38
  LRR78_11175 [UGS11100.1]
GH57
  LRR78_21805 [UGS08716.1]
  LRR78_07380 [UGS10441.1]
  LRR78_00185 [UGS09196.1]
GH77
  LRR78_07835 (MalQ) [UGS10520.1]
GH102
  LRR78_19275 [UGS08309.1]
GH116
  LRR78_19650 [UGS08368.1]
GH133
  LRR78_22100 [UGS08768.1]
GHnc
  LRR78_13290 [UGS07266.1]
GT1
  LRR78_14030 [UGS07402.1]
GT2
  LRR78_07100 [UGS10393.1]
  LRR78_19290 [UGS08311.1]
  LRR78_04335 [UGS09920.1]
  LRR78_10460 [UGS10981.1]
  LRR78_07000 [UGS10379.1]
  LRR78_12595 [UGS07146.1]
  LRR78_03345 [UGS09752.1]
  LRR78_10715 [UGS11020.1]
  LRR78_14815 [UGS07525.1]
  LRR78_14710 [UGS07511.1]
  LRR78_19420 [UGS08332.1]
  LRR78_09880 [UGS10877.1]
  LRR78_21870 [UGS08727.1]
  LRR78_04685 [UGS09985.1]
  LRR78_14810 [UGS07524.1]
  LRR78_07085 [UGS10390.1]
  LRR78_17215 [UGS07946.1]
  LRR78_20100 [UGS08438.1]
  LRR78_13130 [UGS07239.1]
  LRR78_19400 [UGS08328.1]
  LRR78_17205 [UGS07944.1]
  LRR78_04320 (HpsN) [UGS09917.1]
  LRR78_22840 [UGS08899.1]
  LRR78_17690 [UGS08036.1]
  LRR78_00915 [UGS09323.1]
  LRR78_00160 [UGS09193.1]
  LRR78_01765 [UGS09476.1]
  LRR78_03370 [UGS09756.1]
  LRR78_10085 [UGS10911.1]
  LRR78_19410 [UGS08330.1]
  LRR78_00930 [UGS11300.1]
GT2+GTnc
  LRR78_24075 [UGS09120.1]
GT4
  LRR78_01230 (fragment) [UGS09382.1]
  LRR78_08880 [UGS10702.1]
  LRR78_23505 [UGS09016.1]
  LRR78_14835 [UGS07529.1]
  LRR78_00925 [UGS09325.1]
  LRR78_22855 [UGS08902.1]
  LRR78_01885 [UGS09498.1]
  LRR78_01275 [UGS09391.1]
  LRR78_09235 [UGS10765.1]
  LRR78_19565 [UGS08355.1]
  LRR78_01890 [UGS09499.1]
  LRR78_19455 [UGS08337.1]
  LRR78_09240 [UGS10766.1]
  LRR78_03365 [UGS09755.1]
  LRR78_08380 (HpsP) [UGS10619.1]
  LRR78_05985 [UGS10212.1]
  LRR78_19105 [UGS08280.1]
  LRR78_06120 [UGS10235.1]
  LRR78_19450 [UGS08336.1]
  LRR78_01045 [UGS09347.1]
  LRR78_19415 [UGS08331.1]
  LRR78_01240 (fragment) [UGS09384.1]
  LRR78_11135 [UGS11094.1]
  LRR78_04315 (HpsO) [UGS09916.1]
GT5
  LRR78_01555 (GlgA) [UGS09439.1]
  LRR78_21930 (GlgA) [UGS08737.1]
GT9
  LRR78_00355 [UGS09227.1]
  LRR78_07320 [UGS10431.1]
GT19
  LRR78_12180 (LpxB) [UGS11385.1]
GT26
  LRR78_19080 [UGS08275.1]
GT28
  LRR78_15635 (MurG) [UGS07673.1]
GT35
  LRR78_20920 [UGS08566.1]
  LRR78_05640 [UGS10150.1]
GT39
  LRR78_19030 [UGS08265.1]
GT41
  LRR78_19195 [UGS08297.1]
  LRR78_02745 [UGS09654.1]
  LRR78_17825 (fragment) [UGS08061.1]
  LRR78_17820 [UGS08060.1]
  LRR78_02750 [UGS09655.1]
  LRR78_19200 [UGS08298.1]
GT51
  LRR78_18560 [UGS08180.1]
  LRR78_09060 [UGS10736.1]
  LRR78_12220 [UGS11282.1]
GT119
  LRR78_19120 (RodA) [UGS08282.1]
  LRR78_05465 [UGS10115.1]
GT121
  LRR78_10530 [UGS10994.1]
GTnc
  LRR78_12885 [UGS07199.1]
  LRR78_20800 [UGS08544.1]
  LRR78_07300 [UGS10427.1]
  LRR78_01405 [UGS09413.1]
  LRR78_09210 [UGS10760.1]
CE9
  LRR78_15225 (NagA) [UGS07597.1]
CE11
  LRR78_23235 (LpxC) [UGS08972.1]
CBM48+GH13
  LRR78_02975 (GlgX) [UGS09689.1]
  LRR78_23685 [UGS09049.1]
  LRR78_13810 (GlgB) [UGS07363.1]
CBM50
  LRR78_01630 [UGS09452.1]
  LRR78_15485 [UGS07645.1]
CBM50+CBM50
  LRR78_06780 [UGS10346.1]